Protein glycosylation in Methanobrevibacter oralis

Class: Protein modification. Proteins placed by automatic annotation (unreviewed entries).

Other members. Genes: MBORA_02610 (A0A166BXZ5)
